One subsystem of ecModel_batch (Yeast-Species-GEMs, ec_Lachancea_thermotolerans_GEM), a genome-scale metabolic model of Lachancea thermotolerans: 906 reactions and 38 genes (part 4 of 8).

reaction | equation | compartment | EC | gene rule | PMID
TAG lipase (1-16:1, 2-18:1, 3-18:1), lipid particle (No2) | 4.3862e-09 prot_C5DJP9 [cytoplasm] + pmet_r_3287 [lipid particle] => H+ [lipid particle] + oleate [lipid particle] + diglyceride (1-16:1, 2-18:1) [lipid particle] | several | - | TGL4 [C5DJP9_LACTC] | -
TAG lipase (1-16:1, 2-18:1, 3-18:1), lipid particle (No3) | 4.3862e-09 prot_C5DDA2 [cytoplasm] + pmet_r_3287 [lipid particle] => H+ [lipid particle] + oleate [lipid particle] + diglyceride (1-16:1, 2-18:1) [lipid particle] | several | - | TGL3 [C5DDA2_LACTC] | -
TAG lipase (1-18:0, 2-18:1, 3-16:0), lipid particle (arm) | triglyceride (1-18:0, 2-18:1, 3-16:0) + H2O => pmet_r_3288 | lipid particle | - | LDH1 [C5DIF8_LACTC] or TGL4 [C5DJP9_LACTC] or TGL3 [C5DDA2_LACTC] or TGL5 [YOR081C] | -
TAG lipase (1-18:0, 2-18:1, 3-16:0), lipid particle (No1) | 4.3862e-09 prot_C5DIF8 [cytoplasm] + pmet_r_3288 [lipid particle] => H+ [lipid particle] + palmitate [lipid particle] + diglyceride (1-18:0, 2-18:1) [lipid particle] | several | - | LDH1 [C5DIF8_LACTC] | -
TAG lipase (1-18:0, 2-18:1, 3-16:0), lipid particle (No2) | 4.3862e-09 prot_C5DJP9 [cytoplasm] + pmet_r_3288 [lipid particle] => H+ [lipid particle] + palmitate [lipid particle] + diglyceride (1-18:0, 2-18:1) [lipid particle] | several | - | TGL4 [C5DJP9_LACTC] | -
TAG lipase (1-18:0, 2-18:1, 3-16:0), lipid particle (No3) | 4.3862e-09 prot_C5DDA2 [cytoplasm] + pmet_r_3288 [lipid particle] => H+ [lipid particle] + palmitate [lipid particle] + diglyceride (1-18:0, 2-18:1) [lipid particle] | several | - | TGL3 [C5DDA2_LACTC] | -
TAG lipase (1-18:0, 2-18:1, 3-16:1), lipid particle (arm) | triglyceride (1-18:0, 2-18:1, 3-16:1) + H2O => pmet_r_3289 | lipid particle | - | LDH1 [C5DIF8_LACTC] or TGL4 [C5DJP9_LACTC] or TGL3 [C5DDA2_LACTC] or TGL5 [YOR081C] | -
TAG lipase (1-18:0, 2-18:1, 3-16:1), lipid particle (No1) | 4.3862e-09 prot_C5DIF8 [cytoplasm] + pmet_r_3289 [lipid particle] => H+ [lipid particle] + palmitoleate [lipid particle] + diglyceride (1-18:0, 2-18:1) [lipid particle] | several | - | LDH1 [C5DIF8_LACTC] | -
TAG lipase (1-18:0, 2-18:1, 3-16:1), lipid particle (No2) | 4.3862e-09 prot_C5DJP9 [cytoplasm] + pmet_r_3289 [lipid particle] => H+ [lipid particle] + palmitoleate [lipid particle] + diglyceride (1-18:0, 2-18:1) [lipid particle] | several | - | TGL4 [C5DJP9_LACTC] | -
TAG lipase (1-18:0, 2-18:1, 3-16:1), lipid particle (No3) | 4.3862e-09 prot_C5DDA2 [cytoplasm] + pmet_r_3289 [lipid particle] => H+ [lipid particle] + palmitoleate [lipid particle] + diglyceride (1-18:0, 2-18:1) [lipid particle] | several | - | TGL3 [C5DDA2_LACTC] | -
TAG lipase (1-18:0, 2-18:1, 3-18:0), lipid particle (arm) | triglyceride (1-18:0, 2-18:1, 3-18:0) + H2O => pmet_r_3290 | lipid particle | - | LDH1 [C5DIF8_LACTC] or TGL4 [C5DJP9_LACTC] or TGL3 [C5DDA2_LACTC] or TGL5 [YOR081C] | -
TAG lipase (1-18:0, 2-18:1, 3-18:0), lipid particle (No1) | 4.3862e-09 prot_C5DIF8 [cytoplasm] + pmet_r_3290 [lipid particle] => H+ [lipid particle] + stearate [lipid particle] + diglyceride (1-18:0, 2-18:1) [lipid particle] | several | - | LDH1 [C5DIF8_LACTC] | -
TAG lipase (1-18:0, 2-18:1, 3-18:0), lipid particle (No2) | 4.3862e-09 prot_C5DJP9 [cytoplasm] + pmet_r_3290 [lipid particle] => H+ [lipid particle] + stearate [lipid particle] + diglyceride (1-18:0, 2-18:1) [lipid particle] | several | - | TGL4 [C5DJP9_LACTC] | -
TAG lipase (1-18:0, 2-18:1, 3-18:0), lipid particle (No3) | 4.3862e-09 prot_C5DDA2 [cytoplasm] + pmet_r_3290 [lipid particle] => H+ [lipid particle] + stearate [lipid particle] + diglyceride (1-18:0, 2-18:1) [lipid particle] | several | - | TGL3 [C5DDA2_LACTC] | -
TAG lipase (1-18:0, 2-18:1, 3-18:1), lipid particle (arm) | triglyceride (1-18:0, 2-18:1, 3-18:1) + H2O => pmet_r_3291 | lipid particle | - | LDH1 [C5DIF8_LACTC] or TGL4 [C5DJP9_LACTC] or TGL3 [C5DDA2_LACTC] or TGL5 [YOR081C] | -
TAG lipase (1-18:0, 2-18:1, 3-18:1), lipid particle (No1) | 4.3862e-09 prot_C5DIF8 [cytoplasm] + pmet_r_3291 [lipid particle] => H+ [lipid particle] + oleate [lipid particle] + diglyceride (1-18:0, 2-18:1) [lipid particle] | several | - | LDH1 [C5DIF8_LACTC] | -
TAG lipase (1-18:0, 2-18:1, 3-18:1), lipid particle (No2) | 4.3862e-09 prot_C5DJP9 [cytoplasm] + pmet_r_3291 [lipid particle] => H+ [lipid particle] + oleate [lipid particle] + diglyceride (1-18:0, 2-18:1) [lipid particle] | several | - | TGL4 [C5DJP9_LACTC] | -
TAG lipase (1-18:0, 2-18:1, 3-18:1), lipid particle (No3) | 4.3862e-09 prot_C5DDA2 [cytoplasm] + pmet_r_3291 [lipid particle] => H+ [lipid particle] + oleate [lipid particle] + diglyceride (1-18:0, 2-18:1) [lipid particle] | several | - | TGL3 [C5DDA2_LACTC] | -
TAG lipase (1-18:1, 2-18:1, 3-16:0), lipid particle (arm) | triglyceride (1-18:1, 2-18:1, 3-16:0) + H2O => pmet_r_3292 | lipid particle | - | LDH1 [C5DIF8_LACTC] or TGL4 [C5DJP9_LACTC] or TGL3 [C5DDA2_LACTC] or TGL5 [YOR081C] | -
TAG lipase (1-18:1, 2-18:1, 3-16:0), lipid particle (No1) | 4.3862e-09 prot_C5DIF8 [cytoplasm] + pmet_r_3292 [lipid particle] => H+ [lipid particle] + palmitate [lipid particle] + diglyceride (1-18:1, 2-18:1) [lipid particle] | several | - | LDH1 [C5DIF8_LACTC] | -
TAG lipase (1-18:1, 2-18:1, 3-16:0), lipid particle (No2) | 4.3862e-09 prot_C5DJP9 [cytoplasm] + pmet_r_3292 [lipid particle] => H+ [lipid particle] + palmitate [lipid particle] + diglyceride (1-18:1, 2-18:1) [lipid particle] | several | - | TGL4 [C5DJP9_LACTC] | -
TAG lipase (1-18:1, 2-18:1, 3-16:0), lipid particle (No3) | 4.3862e-09 prot_C5DDA2 [cytoplasm] + pmet_r_3292 [lipid particle] => H+ [lipid particle] + palmitate [lipid particle] + diglyceride (1-18:1, 2-18:1) [lipid particle] | several | - | TGL3 [C5DDA2_LACTC] | -
TAG lipase (1-18:1, 2-18:1, 3-16:1), lipid particle (arm) | triglyceride (1-18:1, 2-18:1, 3-16:1) + H2O => pmet_r_3293 | lipid particle | - | LDH1 [C5DIF8_LACTC] or TGL4 [C5DJP9_LACTC] or TGL3 [C5DDA2_LACTC] or TGL5 [YOR081C] | -
TAG lipase (1-18:1, 2-18:1, 3-16:1), lipid particle (No1) | 4.3862e-09 prot_C5DIF8 [cytoplasm] + pmet_r_3293 [lipid particle] => H+ [lipid particle] + palmitoleate [lipid particle] + diglyceride (1-18:1, 2-18:1) [lipid particle] | several | - | LDH1 [C5DIF8_LACTC] | -
TAG lipase (1-18:1, 2-18:1, 3-16:1), lipid particle (No2) | 4.3862e-09 prot_C5DJP9 [cytoplasm] + pmet_r_3293 [lipid particle] => H+ [lipid particle] + palmitoleate [lipid particle] + diglyceride (1-18:1, 2-18:1) [lipid particle] | several | - | TGL4 [C5DJP9_LACTC] | -
TAG lipase (1-18:1, 2-18:1, 3-16:1), lipid particle (No3) | 4.3862e-09 prot_C5DDA2 [cytoplasm] + pmet_r_3293 [lipid particle] => H+ [lipid particle] + palmitoleate [lipid particle] + diglyceride (1-18:1, 2-18:1) [lipid particle] | several | - | TGL3 [C5DDA2_LACTC] | -
TAG lipase (1-18:1, 2-18:1, 3-18:0), lipid particle (arm) | triglyceride (1-18:1, 2-18:1, 3-18:0) + H2O => pmet_r_3294 | lipid particle | - | LDH1 [C5DIF8_LACTC] or TGL4 [C5DJP9_LACTC] or TGL3 [C5DDA2_LACTC] or TGL5 [YOR081C] | -
TAG lipase (1-18:1, 2-18:1, 3-18:0), lipid particle (No1) | 4.3862e-09 prot_C5DIF8 [cytoplasm] + pmet_r_3294 [lipid particle] => H+ [lipid particle] + stearate [lipid particle] + diglyceride (1-18:1, 2-18:1) [lipid particle] | several | - | LDH1 [C5DIF8_LACTC] | -
TAG lipase (1-18:1, 2-18:1, 3-18:0), lipid particle (No2) | 4.3862e-09 prot_C5DJP9 [cytoplasm] + pmet_r_3294 [lipid particle] => H+ [lipid particle] + stearate [lipid particle] + diglyceride (1-18:1, 2-18:1) [lipid particle] | several | - | TGL4 [C5DJP9_LACTC] | -
TAG lipase (1-18:1, 2-18:1, 3-18:0), lipid particle (No3) | 4.3862e-09 prot_C5DDA2 [cytoplasm] + pmet_r_3294 [lipid particle] => H+ [lipid particle] + stearate [lipid particle] + diglyceride (1-18:1, 2-18:1) [lipid particle] | several | - | TGL3 [C5DDA2_LACTC] | -
TAG lipase (1-18:1, 2-18:1, 3-18:1), lipid particle (arm) | triglyceride (1-18:1, 2-18:1, 3-18:1) + H2O => pmet_r_3295 | lipid particle | - | LDH1 [C5DIF8_LACTC] or TGL4 [C5DJP9_LACTC] or TGL3 [C5DDA2_LACTC] or TGL5 [YOR081C] | -
TAG lipase (1-18:1, 2-18:1, 3-18:1), lipid particle (No1) | 4.3862e-09 prot_C5DIF8 [cytoplasm] + pmet_r_3295 [lipid particle] => H+ [lipid particle] + oleate [lipid particle] + diglyceride (1-18:1, 2-18:1) [lipid particle] | several | - | LDH1 [C5DIF8_LACTC] | -
TAG lipase (1-18:1, 2-18:1, 3-18:1), lipid particle (No2) | 4.3862e-09 prot_C5DJP9 [cytoplasm] + pmet_r_3295 [lipid particle] => H+ [lipid particle] + oleate [lipid particle] + diglyceride (1-18:1, 2-18:1) [lipid particle] | several | - | TGL4 [C5DJP9_LACTC] | -
TAG lipase (1-18:1, 2-18:1, 3-18:1), lipid particle (No3) | 4.3862e-09 prot_C5DDA2 [cytoplasm] + pmet_r_3295 [lipid particle] => H+ [lipid particle] + oleate [lipid particle] + diglyceride (1-18:1, 2-18:1) [lipid particle] | several | - | TGL3 [C5DDA2_LACTC] | -
PC phospholipase A2 (1-16:0, 2-16:1), lipid particle (No1) | H2O [lipid particle] + phosphatidylcholine (1-16:0, 2-16:1) [lipid particle] + 4.3862e-09 prot_C5DJP9 [cytoplasm] => H+ [lipid particle] + palmitoleate [lipid particle] + 1-acylglycerophosphocholine (16:0) [lipid particle] | several | - | TGL4 [C5DJP9_LACTC] | -
PC phospholipase A2 (1-16:1, 2-16:1), lipid particle (No1) | H2O [lipid particle] + phosphatidylcholine (1-16:1, 2-16:1) [lipid particle] + 4.3862e-09 prot_C5DJP9 [cytoplasm] => H+ [lipid particle] + palmitoleate [lipid particle] + 1-acylglycerophosphocholine (16:1) [lipid particle] | several | - | TGL4 [C5DJP9_LACTC] | -
PC phospholipase A2 (1-18:0, 2-16:1), lipid particle (No1) | H2O [lipid particle] + phosphatidylcholine (1-18:0, 2-16:1) [lipid particle] + 4.3862e-09 prot_C5DJP9 [cytoplasm] => H+ [lipid particle] + palmitoleate [lipid particle] + 1-acylglycerophosphocholine (18:0) [lipid particle] | several | - | TGL4 [C5DJP9_LACTC] | -
PC phospholipase A2 (1-18:1, 2-16:1), lipid particle (No1) | H2O [lipid particle] + phosphatidylcholine (1-18:1, 2-16:1) [lipid particle] + 4.3862e-09 prot_C5DJP9 [cytoplasm] => H+ [lipid particle] + palmitoleate [lipid particle] + 1-acylglycerophosphocholine (18:1) [lipid particle] | several | - | TGL4 [C5DJP9_LACTC] | -
PC phospholipase A2 (1-16:0, 2-18:1), lipid particle (No1) | H2O [lipid particle] + phosphatidylcholine (1-16:0, 2-18:1) [lipid particle] + 4.3862e-09 prot_C5DJP9 [cytoplasm] => H+ [lipid particle] + oleate [lipid particle] + 1-acylglycerophosphocholine (16:0) [lipid particle] | several | - | TGL4 [C5DJP9_LACTC] | -
PC phospholipase A2 (1-16:1, 2-18:1), lipid particle (No1) | H2O [lipid particle] + phosphatidylcholine (1-16:1, 2-18:1) [lipid particle] + 4.3862e-09 prot_C5DJP9 [cytoplasm] => H+ [lipid particle] + oleate [lipid particle] + 1-acylglycerophosphocholine (16:1) [lipid particle] | several | - | TGL4 [C5DJP9_LACTC] | -
PC phospholipase A2 (1-18:0, 2-18:1), lipid particle (No1) | H2O [lipid particle] + phosphatidylcholine (1-18:0, 2-18:1) [lipid particle] + 4.3862e-09 prot_C5DJP9 [cytoplasm] => H+ [lipid particle] + oleate [lipid particle] + 1-acylglycerophosphocholine (18:0) [lipid particle] | several | - | TGL4 [C5DJP9_LACTC] | -
PC phospholipase A2 (1-18:1, 2-18:1), lipid particle (No1) | H2O [lipid particle] + phosphatidylcholine (1-18:1, 2-18:1) [lipid particle] + 4.3862e-09 prot_C5DJP9 [cytoplasm] => H+ [lipid particle] + oleate [lipid particle] + 1-acylglycerophosphocholine (18:1) [lipid particle] | several | - | TGL4 [C5DJP9_LACTC] | -
PE phospholipase A2 (1-16:0, 2-16:1), lipid particle (No1) | H2O [lipid particle] + phosphatidylethanolamine (1-16:0, 2-16:1) [lipid particle] + 4.3862e-09 prot_C5DJP9 [cytoplasm] => H+ [lipid particle] + palmitoleate [lipid particle] + 1-acylglycerophosphoethanolamine (16:0) [lipid particle] | several | - | TGL4 [C5DJP9_LACTC] | -
PE phospholipase A2 (1-16:1, 2-16:1), lipid particle (No1) | H2O [lipid particle] + phosphatidylethanolamine (1-16:1, 2-16:1) [lipid particle] + 4.3862e-09 prot_C5DJP9 [cytoplasm] => H+ [lipid particle] + palmitoleate [lipid particle] + 1-acylglycerophosphoethanolamine (16:1) [lipid particle] | several | - | TGL4 [C5DJP9_LACTC] | -
PE phospholipase A2 (1-18:0, 2-16:1), lipid particle (No1) | H2O [lipid particle] + phosphatidylethanolamine (1-18:0, 2-16:1) [lipid particle] + 4.3862e-09 prot_C5DJP9 [cytoplasm] => H+ [lipid particle] + palmitoleate [lipid particle] + 1-acylglycerophosphoethanolamine (18:0) [lipid particle] | several | - | TGL4 [C5DJP9_LACTC] | -
PE phospholipase A2 (1-18:1, 2-16:1), lipid particle (No1) | H2O [lipid particle] + phosphatidylethanolamine (1-18:1, 2-16:1) [lipid particle] + 4.3862e-09 prot_C5DJP9 [cytoplasm] => H+ [lipid particle] + palmitoleate [lipid particle] + 1-acylglycerophosphoethanolamine (18:1) [lipid particle] | several | - | TGL4 [C5DJP9_LACTC] | -
PE phospholipase A2 (1-16:0, 2-18:1), lipid particle (No1) | H2O [lipid particle] + phosphatidylethanolamine (1-16:0, 2-18:1) [lipid particle] + 4.3862e-09 prot_C5DJP9 [cytoplasm] => H+ [lipid particle] + oleate [lipid particle] + 1-acylglycerophosphoethanolamine (16:0) [lipid particle] | several | - | TGL4 [C5DJP9_LACTC] | -
PE phospholipase A2 (1-16:1, 2-18:1), lipid particle (No1) | H2O [lipid particle] + phosphatidylethanolamine (1-16:1, 2-18:1) [lipid particle] + 4.3862e-09 prot_C5DJP9 [cytoplasm] => H+ [lipid particle] + oleate [lipid particle] + 1-acylglycerophosphoethanolamine (16:1) [lipid particle] | several | - | TGL4 [C5DJP9_LACTC] | -
PE phospholipase A2 (1-18:0, 2-18:1), lipid particle (No1) | H2O [lipid particle] + phosphatidylethanolamine (1-18:0, 2-18:1) [lipid particle] + 4.3862e-09 prot_C5DJP9 [cytoplasm] => H+ [lipid particle] + oleate [lipid particle] + 1-acylglycerophosphoethanolamine (18:0) [lipid particle] | several | - | TGL4 [C5DJP9_LACTC] | -
PE phospholipase A2 (1-18:1, 2-18:1), lipid particle (No1) | H2O [lipid particle] + phosphatidylethanolamine (1-18:1, 2-18:1) [lipid particle] + 4.3862e-09 prot_C5DJP9 [cytoplasm] => H+ [lipid particle] + oleate [lipid particle] + 1-acylglycerophosphoethanolamine (18:1) [lipid particle] | several | - | TGL4 [C5DJP9_LACTC] | -
PGP phosphatase (1-16:0, 2-16:1), mitochondrial membrane | 3-(3-sn-phosphatidyl)-sn-glycerol 1-phosphate (1-16:0, 2-16:1) + H2O => phosphatidylglycerol (1-16:0, 2-16:1) + phosphate | mitochondrial membrane | 3.1.3.27 | GEP4 [C5DH98_LACTC] | -
CL synthase (1-16:0, 2-16:1, 3-16:0, 4-16:1), mitochondrial membrane | CDP-diacylglycerol (1-16:0, 2-16:1) + phosphatidylglycerol (1-16:0, 2-16:1) => H+ + CMP + cardiolipin (1-16:0, 2-16:1, 3-16:0, 4-16:1) | mitochondrial membrane | 2.7.8.41 | CRD1 [C5E243_LACTC] | -
CL (1-16:0, 2-16:1, 3-16:0, 4-16:1) phospholipase (1-position), mitochondrial membrane | H2O + cardiolipin (1-16:0, 2-16:1, 3-16:0, 4-16:1) => H+ + monolysocardiolipin (2-16:1, 3-16:0, 4-16:1) + palmitate | mitochondrial membrane | 3.5.1.- | CLD1 [C5DIN7_LACTC] | -
MLCL (2-16:1, 3-16:0, 4-16:1):PC (1-16:0, 2-16:1) acyltransferase, mitochondrial membrane | monolysocardiolipin (2-16:1, 3-16:0, 4-16:1) + phosphatidylcholine (1-16:0, 2-16:1) => cardiolipin (1-16:1, 2-16:1, 3-16:0, 4-16:1) + 1-acylglycerophosphocholine (16:0) | mitochondrial membrane | 2.3.1.23 | TAZ1 [C5DJ90_LACTC] | -
CL (1-16:1, 2-16:1, 3-16:0, 4-16:1) phospholipase (3-position), mitochondrial membrane | H2O + cardiolipin (1-16:1, 2-16:1, 3-16:0, 4-16:1) => H+ + palmitate + monolysocardiolipin (1-16:1, 2-16:1, 4-16:1) | mitochondrial membrane | 3.5.1.- | CLD1 [C5DIN7_LACTC] | -
MLCL (1-16:1, 2-16:1, 4-16:1):PC (1-16:0, 2-16:1) acyltransferase, mitochondrial membrane | monolysocardiolipin (1-16:1, 2-16:1, 4-16:1) + phosphatidylcholine (1-16:0, 2-16:1) => cardiolipin (1-16:1, 2-16:1, 3-16:1, 4-16:1) + 1-acylglycerophosphocholine (16:0) | mitochondrial membrane | 2.3.1.23 | TAZ1 [C5DJ90_LACTC] | -
MLCL (2-16:1, 3-16:1, 4-16:1):PC (1-16:0, 2-16:1) acyltransferase, mitochondrial membrane (reversible) | cardiolipin (1-16:1, 2-16:1, 3-16:1, 4-16:1) + 1-acylglycerophosphocholine (16:0) => monolysocardiolipin (2-16:1, 3-16:1, 4-16:1) + phosphatidylcholine (1-16:0, 2-16:1) | mitochondrial membrane | 2.3.1.23 | TAZ1 [C5DJ90_LACTC] | -
MLCL (2-16:1, 3-16:1, 4-16:1):PC (1-16:0, 2-16:1) acyltransferase, mitochondrial membrane | monolysocardiolipin (2-16:1, 3-16:1, 4-16:1) + phosphatidylcholine (1-16:0, 2-16:1) => cardiolipin (1-16:1, 2-16:1, 3-16:1, 4-16:1) + 1-acylglycerophosphocholine (16:0) | mitochondrial membrane | 2.3.1.23 | TAZ1 [C5DJ90_LACTC] | -
MLCL (2-16:1, 3-16:1, 4-16:1):PC (1-16:1, 2-16:1) acyltransferase, mitochondrial membrane (reversible) | cardiolipin (1-16:1, 2-16:1, 3-16:1, 4-16:1) + 1-acylglycerophosphocholine (16:1) => monolysocardiolipin (2-16:1, 3-16:1, 4-16:1) + phosphatidylcholine (1-16:1, 2-16:1) | mitochondrial membrane | 2.3.1.23 | TAZ1 [C5DJ90_LACTC] | -
MLCL (2-16:1, 3-16:1, 4-16:1):PC (1-16:1, 2-16:1) acyltransferase, mitochondrial membrane | monolysocardiolipin (2-16:1, 3-16:1, 4-16:1) + phosphatidylcholine (1-16:1, 2-16:1) => cardiolipin (1-16:1, 2-16:1, 3-16:1, 4-16:1) + 1-acylglycerophosphocholine (16:1) | mitochondrial membrane | 2.3.1.23 | TAZ1 [C5DJ90_LACTC] | -
MLCL (2-16:1, 3-16:1, 4-16:1):PC (1-18:0, 2-16:1) acyltransferase, mitochondrial membrane (reversible) | cardiolipin (1-16:1, 2-16:1, 3-16:1, 4-16:1) + 1-acylglycerophosphocholine (18:0) => monolysocardiolipin (2-16:1, 3-16:1, 4-16:1) + phosphatidylcholine (1-18:0, 2-16:1) | mitochondrial membrane | 2.3.1.23 | TAZ1 [C5DJ90_LACTC] | -
MLCL (2-16:1, 3-16:1, 4-16:1):PC (1-18:0, 2-16:1) acyltransferase, mitochondrial membrane | monolysocardiolipin (2-16:1, 3-16:1, 4-16:1) + phosphatidylcholine (1-18:0, 2-16:1) => cardiolipin (1-16:1, 2-16:1, 3-16:1, 4-16:1) + 1-acylglycerophosphocholine (18:0) | mitochondrial membrane | 2.3.1.23 | TAZ1 [C5DJ90_LACTC] | -
MLCL (2-16:1, 3-16:1, 4-16:1):PC (1-18:1, 2-16:1) acyltransferase, mitochondrial membrane (reversible) | cardiolipin (1-16:1, 2-16:1, 3-16:1, 4-16:1) + 1-acylglycerophosphocholine (18:1) => monolysocardiolipin (2-16:1, 3-16:1, 4-16:1) + phosphatidylcholine (1-18:1, 2-16:1) | mitochondrial membrane | 2.3.1.23 | TAZ1 [C5DJ90_LACTC] | -
MLCL (2-16:1, 3-16:1, 4-16:1):PC (1-18:1, 2-16:1) acyltransferase, mitochondrial membrane | monolysocardiolipin (2-16:1, 3-16:1, 4-16:1) + phosphatidylcholine (1-18:1, 2-16:1) => cardiolipin (1-16:1, 2-16:1, 3-16:1, 4-16:1) + 1-acylglycerophosphocholine (18:1) | mitochondrial membrane | 2.3.1.23 | TAZ1 [C5DJ90_LACTC] | -
MLCL (1-16:1, 2-16:1, 4-16:1):PC (1-16:0, 2-16:1) acyltransferase, mitochondrial membrane (reversible) | cardiolipin (1-16:1, 2-16:1, 3-16:1, 4-16:1) + 1-acylglycerophosphocholine (16:0) => monolysocardiolipin (1-16:1, 2-16:1, 4-16:1) + phosphatidylcholine (1-16:0, 2-16:1) | mitochondrial membrane | 2.3.1.23 | TAZ1 [C5DJ90_LACTC] | -
MLCL (1-16:1, 2-16:1, 4-16:1):PC (1-16:1, 2-16:1) acyltransferase, mitochondrial membrane | monolysocardiolipin (1-16:1, 2-16:1, 4-16:1) + phosphatidylcholine (1-16:1, 2-16:1) => cardiolipin (1-16:1, 2-16:1, 3-16:1, 4-16:1) + 1-acylglycerophosphocholine (16:1) | mitochondrial membrane | 2.3.1.23 | TAZ1 [C5DJ90_LACTC] | -
MLCL (1-16:1, 2-16:1, 4-16:1):PC (1-16:1, 2-16:1) acyltransferase, mitochondrial membrane (reversible) | cardiolipin (1-16:1, 2-16:1, 3-16:1, 4-16:1) + 1-acylglycerophosphocholine (16:1) => monolysocardiolipin (1-16:1, 2-16:1, 4-16:1) + phosphatidylcholine (1-16:1, 2-16:1) | mitochondrial membrane | 2.3.1.23 | TAZ1 [C5DJ90_LACTC] | -
MLCL (1-16:1, 2-16:1, 4-16:1):PC (1-18:0, 2-16:1) acyltransferase, mitochondrial membrane | monolysocardiolipin (1-16:1, 2-16:1, 4-16:1) + phosphatidylcholine (1-18:0, 2-16:1) => cardiolipin (1-16:1, 2-16:1, 3-16:1, 4-16:1) + 1-acylglycerophosphocholine (18:0) | mitochondrial membrane | 2.3.1.23 | TAZ1 [C5DJ90_LACTC] | -
MLCL (1-16:1, 2-16:1, 4-16:1):PC (1-18:0, 2-16:1) acyltransferase, mitochondrial membrane (reversible) | cardiolipin (1-16:1, 2-16:1, 3-16:1, 4-16:1) + 1-acylglycerophosphocholine (18:0) => monolysocardiolipin (1-16:1, 2-16:1, 4-16:1) + phosphatidylcholine (1-18:0, 2-16:1) | mitochondrial membrane | 2.3.1.23 | TAZ1 [C5DJ90_LACTC] | -
MLCL (1-16:1, 2-16:1, 4-16:1):PC (1-18:1, 2-16:1) acyltransferase, mitochondrial membrane | monolysocardiolipin (1-16:1, 2-16:1, 4-16:1) + phosphatidylcholine (1-18:1, 2-16:1) => cardiolipin (1-16:1, 2-16:1, 3-16:1, 4-16:1) + 1-acylglycerophosphocholine (18:1) | mitochondrial membrane | 2.3.1.23 | TAZ1 [C5DJ90_LACTC] | -
MLCL (1-16:1, 2-16:1, 4-16:1):PC (1-18:1, 2-16:1) acyltransferase, mitochondrial membrane (reversible) | cardiolipin (1-16:1, 2-16:1, 3-16:1, 4-16:1) + 1-acylglycerophosphocholine (18:1) => monolysocardiolipin (1-16:1, 2-16:1, 4-16:1) + phosphatidylcholine (1-18:1, 2-16:1) | mitochondrial membrane | 2.3.1.23 | TAZ1 [C5DJ90_LACTC] | -
MLCL (1-16:1, 2-16:1, 4-16:1):PC (1-16:0, 2-18:1) acyltransferase, mitochondrial membrane | monolysocardiolipin (1-16:1, 2-16:1, 4-16:1) + phosphatidylcholine (1-16:0, 2-18:1) => cardiolipin (1-16:1, 2-16:1, 3-18:1, 4-16:1) + 1-acylglycerophosphocholine (16:0) | mitochondrial membrane | 2.3.1.23 | TAZ1 [C5DJ90_LACTC] | -
MLCL (2-16:1, 3-18:1, 4-16:1):PC (1-16:0, 2-16:1) acyltransferase, mitochondrial membrane (reversible) | cardiolipin (1-16:1, 2-16:1, 3-18:1, 4-16:1) + 1-acylglycerophosphocholine (16:0) => monolysocardiolipin (2-16:1, 3-18:1, 4-16:1) + phosphatidylcholine (1-16:0, 2-16:1) | mitochondrial membrane | 2.3.1.23 | TAZ1 [C5DJ90_LACTC] | -
MLCL (2-16:1, 3-18:1, 4-16:1):PC (1-16:0, 2-16:1) acyltransferase, mitochondrial membrane | monolysocardiolipin (2-16:1, 3-18:1, 4-16:1) + phosphatidylcholine (1-16:0, 2-16:1) => cardiolipin (1-16:1, 2-16:1, 3-18:1, 4-16:1) + 1-acylglycerophosphocholine (16:0) | mitochondrial membrane | 2.3.1.23 | TAZ1 [C5DJ90_LACTC] | -
MLCL (2-16:1, 3-18:1, 4-16:1):PC (1-16:1, 2-16:1) acyltransferase, mitochondrial membrane (reversible) | cardiolipin (1-16:1, 2-16:1, 3-18:1, 4-16:1) + 1-acylglycerophosphocholine (16:1) => monolysocardiolipin (2-16:1, 3-18:1, 4-16:1) + phosphatidylcholine (1-16:1, 2-16:1) | mitochondrial membrane | 2.3.1.23 | TAZ1 [C5DJ90_LACTC] | -
MLCL (2-16:1, 3-18:1, 4-16:1):PC (1-16:1, 2-16:1) acyltransferase, mitochondrial membrane | monolysocardiolipin (2-16:1, 3-18:1, 4-16:1) + phosphatidylcholine (1-16:1, 2-16:1) => cardiolipin (1-16:1, 2-16:1, 3-18:1, 4-16:1) + 1-acylglycerophosphocholine (16:1) | mitochondrial membrane | 2.3.1.23 | TAZ1 [C5DJ90_LACTC] | -
MLCL (2-16:1, 3-18:1, 4-16:1):PC (1-18:0, 2-16:1) acyltransferase, mitochondrial membrane (reversible) | cardiolipin (1-16:1, 2-16:1, 3-18:1, 4-16:1) + 1-acylglycerophosphocholine (18:0) => monolysocardiolipin (2-16:1, 3-18:1, 4-16:1) + phosphatidylcholine (1-18:0, 2-16:1) | mitochondrial membrane | 2.3.1.23 | TAZ1 [C5DJ90_LACTC] | -
MLCL (2-16:1, 3-18:1, 4-16:1):PC (1-18:0, 2-16:1) acyltransferase, mitochondrial membrane | monolysocardiolipin (2-16:1, 3-18:1, 4-16:1) + phosphatidylcholine (1-18:0, 2-16:1) => cardiolipin (1-16:1, 2-16:1, 3-18:1, 4-16:1) + 1-acylglycerophosphocholine (18:0) | mitochondrial membrane | 2.3.1.23 | TAZ1 [C5DJ90_LACTC] | -
MLCL (2-16:1, 3-18:1, 4-16:1):PC (1-18:1, 2-16:1) acyltransferase, mitochondrial membrane (reversible) | cardiolipin (1-16:1, 2-16:1, 3-18:1, 4-16:1) + 1-acylglycerophosphocholine (18:1) => monolysocardiolipin (2-16:1, 3-18:1, 4-16:1) + phosphatidylcholine (1-18:1, 2-16:1) | mitochondrial membrane | 2.3.1.23 | TAZ1 [C5DJ90_LACTC] | -
MLCL (2-16:1, 3-18:1, 4-16:1):PC (1-18:1, 2-16:1) acyltransferase, mitochondrial membrane | monolysocardiolipin (2-16:1, 3-18:1, 4-16:1) + phosphatidylcholine (1-18:1, 2-16:1) => cardiolipin (1-16:1, 2-16:1, 3-18:1, 4-16:1) + 1-acylglycerophosphocholine (18:1) | mitochondrial membrane | 2.3.1.23 | TAZ1 [C5DJ90_LACTC] | -
MLCL (1-16:1, 2-16:1, 4-16:1):PC (1-16:0, 2-18:1) acyltransferase, mitochondrial membrane (reversible) | cardiolipin (1-16:1, 2-16:1, 3-18:1, 4-16:1) + 1-acylglycerophosphocholine (16:0) => monolysocardiolipin (1-16:1, 2-16:1, 4-16:1) + phosphatidylcholine (1-16:0, 2-18:1) | mitochondrial membrane | 2.3.1.23 | TAZ1 [C5DJ90_LACTC] | -
MLCL (1-16:1, 2-16:1, 4-16:1):PC (1-16:1, 2-18:1) acyltransferase, mitochondrial membrane | monolysocardiolipin (1-16:1, 2-16:1, 4-16:1) + phosphatidylcholine (1-16:1, 2-18:1) => cardiolipin (1-16:1, 2-16:1, 3-18:1, 4-16:1) + 1-acylglycerophosphocholine (16:1) | mitochondrial membrane | 2.3.1.23 | TAZ1 [C5DJ90_LACTC] | -
MLCL (1-16:1, 2-16:1, 4-16:1):PC (1-16:1, 2-18:1) acyltransferase, mitochondrial membrane (reversible) | cardiolipin (1-16:1, 2-16:1, 3-18:1, 4-16:1) + 1-acylglycerophosphocholine (16:1) => monolysocardiolipin (1-16:1, 2-16:1, 4-16:1) + phosphatidylcholine (1-16:1, 2-18:1) | mitochondrial membrane | 2.3.1.23 | TAZ1 [C5DJ90_LACTC] | -
MLCL (1-16:1, 2-16:1, 4-16:1):PC (1-18:0, 2-18:1) acyltransferase, mitochondrial membrane | monolysocardiolipin (1-16:1, 2-16:1, 4-16:1) + phosphatidylcholine (1-18:0, 2-18:1) => cardiolipin (1-16:1, 2-16:1, 3-18:1, 4-16:1) + 1-acylglycerophosphocholine (18:0) | mitochondrial membrane | 2.3.1.23 | TAZ1 [C5DJ90_LACTC] | -
MLCL (1-16:1, 2-16:1, 4-16:1):PC (1-18:0, 2-18:1) acyltransferase, mitochondrial membrane (reversible) | cardiolipin (1-16:1, 2-16:1, 3-18:1, 4-16:1) + 1-acylglycerophosphocholine (18:0) => monolysocardiolipin (1-16:1, 2-16:1, 4-16:1) + phosphatidylcholine (1-18:0, 2-18:1) | mitochondrial membrane | 2.3.1.23 | TAZ1 [C5DJ90_LACTC] | -
MLCL (1-16:1, 2-16:1, 4-16:1):PC (1-18:1, 2-18:1) acyltransferase, mitochondrial membrane | monolysocardiolipin (1-16:1, 2-16:1, 4-16:1) + phosphatidylcholine (1-18:1, 2-18:1) => cardiolipin (1-16:1, 2-16:1, 3-18:1, 4-16:1) + 1-acylglycerophosphocholine (18:1) | mitochondrial membrane | 2.3.1.23 | TAZ1 [C5DJ90_LACTC] | -
MLCL (1-16:1, 2-16:1, 4-16:1):PC (1-18:1, 2-18:1) acyltransferase, mitochondrial membrane (reversible) | cardiolipin (1-16:1, 2-16:1, 3-18:1, 4-16:1) + 1-acylglycerophosphocholine (18:1) => monolysocardiolipin (1-16:1, 2-16:1, 4-16:1) + phosphatidylcholine (1-18:1, 2-18:1) | mitochondrial membrane | 2.3.1.23 | TAZ1 [C5DJ90_LACTC] | -
MLCL (2-16:1, 3-16:0, 4-16:1):PC (1-18:1, 2-18:1) acyltransferase, mitochondrial membrane | monolysocardiolipin (2-16:1, 3-16:0, 4-16:1) + phosphatidylcholine (1-18:1, 2-18:1) => cardiolipin (1-18:1, 2-16:1, 3-16:0, 4-16:1) + 1-acylglycerophosphocholine (18:1) | mitochondrial membrane | 2.3.1.23 | TAZ1 [C5DJ90_LACTC] | -
CL (1-18:1, 2-16:1, 3-16:0, 4-16:1) phospholipase (3-position), mitochondrial membrane | H2O + cardiolipin (1-18:1, 2-16:1, 3-16:0, 4-16:1) => H+ + palmitate + monolysocardiolipin (1-18:1, 2-16:1, 4-16:1) | mitochondrial membrane | 3.5.1.- | CLD1 [C5DIN7_LACTC] | -
MLCL (1-18:1, 2-16:1, 4-16:1):PC (1-16:0, 2-16:1) acyltransferase, mitochondrial membrane | monolysocardiolipin (1-18:1, 2-16:1, 4-16:1) + phosphatidylcholine (1-16:0, 2-16:1) => cardiolipin (1-18:1, 2-16:1, 3-16:1, 4-16:1) + 1-acylglycerophosphocholine (16:0) | mitochondrial membrane | 2.3.1.23 | TAZ1 [C5DJ90_LACTC] | -
MLCL (2-16:1, 3-16:1, 4-16:1):PC (1-16:0, 2-18:1) acyltransferase, mitochondrial membrane (reversible) | cardiolipin (1-18:1, 2-16:1, 3-16:1, 4-16:1) + 1-acylglycerophosphocholine (16:0) => monolysocardiolipin (2-16:1, 3-16:1, 4-16:1) + phosphatidylcholine (1-16:0, 2-18:1) | mitochondrial membrane | 2.3.1.23 | TAZ1 [C5DJ90_LACTC] | -
MLCL (2-16:1, 3-16:1, 4-16:1):PC (1-16:0, 2-18:1) acyltransferase, mitochondrial membrane | monolysocardiolipin (2-16:1, 3-16:1, 4-16:1) + phosphatidylcholine (1-16:0, 2-18:1) => cardiolipin (1-18:1, 2-16:1, 3-16:1, 4-16:1) + 1-acylglycerophosphocholine (16:0) | mitochondrial membrane | 2.3.1.23 | TAZ1 [C5DJ90_LACTC] | -
MLCL (2-16:1, 3-16:1, 4-16:1):PC (1-16:1, 2-18:1) acyltransferase, mitochondrial membrane (reversible) | cardiolipin (1-18:1, 2-16:1, 3-16:1, 4-16:1) + 1-acylglycerophosphocholine (16:1) => monolysocardiolipin (2-16:1, 3-16:1, 4-16:1) + phosphatidylcholine (1-16:1, 2-18:1) | mitochondrial membrane | 2.3.1.23 | TAZ1 [C5DJ90_LACTC] | -
MLCL (2-16:1, 3-16:1, 4-16:1):PC (1-16:1, 2-18:1) acyltransferase, mitochondrial membrane | monolysocardiolipin (2-16:1, 3-16:1, 4-16:1) + phosphatidylcholine (1-16:1, 2-18:1) => cardiolipin (1-18:1, 2-16:1, 3-16:1, 4-16:1) + 1-acylglycerophosphocholine (16:1) | mitochondrial membrane | 2.3.1.23 | TAZ1 [C5DJ90_LACTC] | -
MLCL (2-16:1, 3-16:1, 4-16:1):PC (1-18:0, 2-18:1) acyltransferase, mitochondrial membrane (reversible) | cardiolipin (1-18:1, 2-16:1, 3-16:1, 4-16:1) + 1-acylglycerophosphocholine (18:0) => monolysocardiolipin (2-16:1, 3-16:1, 4-16:1) + phosphatidylcholine (1-18:0, 2-18:1) | mitochondrial membrane | 2.3.1.23 | TAZ1 [C5DJ90_LACTC] | -
MLCL (2-16:1, 3-16:1, 4-16:1):PC (1-18:0, 2-18:1) acyltransferase, mitochondrial membrane | monolysocardiolipin (2-16:1, 3-16:1, 4-16:1) + phosphatidylcholine (1-18:0, 2-18:1) => cardiolipin (1-18:1, 2-16:1, 3-16:1, 4-16:1) + 1-acylglycerophosphocholine (18:0) | mitochondrial membrane | 2.3.1.23 | TAZ1 [C5DJ90_LACTC] | -
MLCL (2-16:1, 3-16:1, 4-16:1):PC (1-18:1, 2-18:1) acyltransferase, mitochondrial membrane (reversible) | cardiolipin (1-18:1, 2-16:1, 3-16:1, 4-16:1) + 1-acylglycerophosphocholine (18:1) => monolysocardiolipin (2-16:1, 3-16:1, 4-16:1) + phosphatidylcholine (1-18:1, 2-18:1) | mitochondrial membrane | 2.3.1.23 | TAZ1 [C5DJ90_LACTC] | -
MLCL (2-16:1, 3-16:1, 4-16:1):PC (1-18:1, 2-18:1) acyltransferase, mitochondrial membrane | monolysocardiolipin (2-16:1, 3-16:1, 4-16:1) + phosphatidylcholine (1-18:1, 2-18:1) => cardiolipin (1-18:1, 2-16:1, 3-16:1, 4-16:1) + 1-acylglycerophosphocholine (18:1) | mitochondrial membrane | 2.3.1.23 | TAZ1 [C5DJ90_LACTC] | -
MLCL (1-18:1, 2-16:1, 4-16:1):PC (1-16:0, 2-16:1) acyltransferase, mitochondrial membrane (reversible) | cardiolipin (1-18:1, 2-16:1, 3-16:1, 4-16:1) + 1-acylglycerophosphocholine (16:0) => monolysocardiolipin (1-18:1, 2-16:1, 4-16:1) + phosphatidylcholine (1-16:0, 2-16:1) | mitochondrial membrane | 2.3.1.23 | TAZ1 [C5DJ90_LACTC] | -
MLCL (1-18:1, 2-16:1, 4-16:1):PC (1-16:1, 2-16:1) acyltransferase, mitochondrial membrane | monolysocardiolipin (1-18:1, 2-16:1, 4-16:1) + phosphatidylcholine (1-16:1, 2-16:1) => cardiolipin (1-18:1, 2-16:1, 3-16:1, 4-16:1) + 1-acylglycerophosphocholine (16:1) | mitochondrial membrane | 2.3.1.23 | TAZ1 [C5DJ90_LACTC] | -
MLCL (1-18:1, 2-16:1, 4-16:1):PC (1-16:1, 2-16:1) acyltransferase, mitochondrial membrane (reversible) | cardiolipin (1-18:1, 2-16:1, 3-16:1, 4-16:1) + 1-acylglycerophosphocholine (16:1) => monolysocardiolipin (1-18:1, 2-16:1, 4-16:1) + phosphatidylcholine (1-16:1, 2-16:1) | mitochondrial membrane | 2.3.1.23 | TAZ1 [C5DJ90_LACTC] | -
MLCL (1-18:1, 2-16:1, 4-16:1):PC (1-18:0, 2-16:1) acyltransferase, mitochondrial membrane | monolysocardiolipin (1-18:1, 2-16:1, 4-16:1) + phosphatidylcholine (1-18:0, 2-16:1) => cardiolipin (1-18:1, 2-16:1, 3-16:1, 4-16:1) + 1-acylglycerophosphocholine (18:0) | mitochondrial membrane | 2.3.1.23 | TAZ1 [C5DJ90_LACTC] | -
MLCL (1-18:1, 2-16:1, 4-16:1):PC (1-18:0, 2-16:1) acyltransferase, mitochondrial membrane (reversible) | cardiolipin (1-18:1, 2-16:1, 3-16:1, 4-16:1) + 1-acylglycerophosphocholine (18:0) => monolysocardiolipin (1-18:1, 2-16:1, 4-16:1) + phosphatidylcholine (1-18:0, 2-16:1) | mitochondrial membrane | 2.3.1.23 | TAZ1 [C5DJ90_LACTC] | -
MLCL (1-18:1, 2-16:1, 4-16:1):PC (1-18:1, 2-16:1) acyltransferase, mitochondrial membrane | monolysocardiolipin (1-18:1, 2-16:1, 4-16:1) + phosphatidylcholine (1-18:1, 2-16:1) => cardiolipin (1-18:1, 2-16:1, 3-16:1, 4-16:1) + 1-acylglycerophosphocholine (18:1) | mitochondrial membrane | 2.3.1.23 | TAZ1 [C5DJ90_LACTC] | -
MLCL (1-18:1, 2-16:1, 4-16:1):PC (1-18:1, 2-16:1) acyltransferase, mitochondrial membrane (reversible) | cardiolipin (1-18:1, 2-16:1, 3-16:1, 4-16:1) + 1-acylglycerophosphocholine (18:1) => monolysocardiolipin (1-18:1, 2-16:1, 4-16:1) + phosphatidylcholine (1-18:1, 2-16:1) | mitochondrial membrane | 2.3.1.23 | TAZ1 [C5DJ90_LACTC] | -
MLCL (1-18:1, 2-16:1, 4-16:1):PC (1-16:0, 2-18:1) acyltransferase, mitochondrial membrane | monolysocardiolipin (1-18:1, 2-16:1, 4-16:1) + phosphatidylcholine (1-16:0, 2-18:1) => cardiolipin (1-18:1, 2-16:1, 3-18:1, 4-16:1) + 1-acylglycerophosphocholine (16:0) | mitochondrial membrane | 2.3.1.23 | TAZ1 [C5DJ90_LACTC] | -
MLCL (2-16:1, 3-18:1, 4-16:1):PC (1-16:0, 2-18:1) acyltransferase, mitochondrial membrane (reversible) | cardiolipin (1-18:1, 2-16:1, 3-18:1, 4-16:1) + 1-acylglycerophosphocholine (16:0) => monolysocardiolipin (2-16:1, 3-18:1, 4-16:1) + phosphatidylcholine (1-16:0, 2-18:1) | mitochondrial membrane | 2.3.1.23 | TAZ1 [C5DJ90_LACTC] | -
MLCL (2-16:1, 3-18:1, 4-16:1):PC (1-16:0, 2-18:1) acyltransferase, mitochondrial membrane | monolysocardiolipin (2-16:1, 3-18:1, 4-16:1) + phosphatidylcholine (1-16:0, 2-18:1) => cardiolipin (1-18:1, 2-16:1, 3-18:1, 4-16:1) + 1-acylglycerophosphocholine (16:0) | mitochondrial membrane | 2.3.1.23 | TAZ1 [C5DJ90_LACTC] | -
MLCL (2-16:1, 3-18:1, 4-16:1):PC (1-16:1, 2-18:1) acyltransferase, mitochondrial membrane (reversible) | cardiolipin (1-18:1, 2-16:1, 3-18:1, 4-16:1) + 1-acylglycerophosphocholine (16:1) => monolysocardiolipin (2-16:1, 3-18:1, 4-16:1) + phosphatidylcholine (1-16:1, 2-18:1) | mitochondrial membrane | 2.3.1.23 | TAZ1 [C5DJ90_LACTC] | -
MLCL (2-16:1, 3-18:1, 4-16:1):PC (1-16:1, 2-18:1) acyltransferase, mitochondrial membrane | monolysocardiolipin (2-16:1, 3-18:1, 4-16:1) + phosphatidylcholine (1-16:1, 2-18:1) => cardiolipin (1-18:1, 2-16:1, 3-18:1, 4-16:1) + 1-acylglycerophosphocholine (16:1) | mitochondrial membrane | 2.3.1.23 | TAZ1 [C5DJ90_LACTC] | -
MLCL (2-16:1, 3-18:1, 4-16:1):PC (1-18:0, 2-18:1) acyltransferase, mitochondrial membrane (reversible) | cardiolipin (1-18:1, 2-16:1, 3-18:1, 4-16:1) + 1-acylglycerophosphocholine (18:0) => monolysocardiolipin (2-16:1, 3-18:1, 4-16:1) + phosphatidylcholine (1-18:0, 2-18:1) | mitochondrial membrane | 2.3.1.23 | TAZ1 [C5DJ90_LACTC] | -
MLCL (2-16:1, 3-18:1, 4-16:1):PC (1-18:0, 2-18:1) acyltransferase, mitochondrial membrane | monolysocardiolipin (2-16:1, 3-18:1, 4-16:1) + phosphatidylcholine (1-18:0, 2-18:1) => cardiolipin (1-18:1, 2-16:1, 3-18:1, 4-16:1) + 1-acylglycerophosphocholine (18:0) | mitochondrial membrane | 2.3.1.23 | TAZ1 [C5DJ90_LACTC] | -
MLCL (2-16:1, 3-18:1, 4-16:1):PC (1-18:1, 2-18:1) acyltransferase, mitochondrial membrane (reversible) | cardiolipin (1-18:1, 2-16:1, 3-18:1, 4-16:1) + 1-acylglycerophosphocholine (18:1) => monolysocardiolipin (2-16:1, 3-18:1, 4-16:1) + phosphatidylcholine (1-18:1, 2-18:1) | mitochondrial membrane | 2.3.1.23 | TAZ1 [C5DJ90_LACTC] | -

Subsystem: Glycerophospholipid metabolism